L-tryptophan biosynthesis in Hyunsoonleella jejuensis

Class: Amino-acid biosynthesis. Proteins placed by automatic annotation (unreviewed entries).

Sub-pathway: L-tryptophan from chorismate
Step 2 of 5: anthranilate phosphoribosyltransferase (EC 2.4.2.18). Genes: trpD (SAMN05421824_2410, A0A1H9J6G5)
  N-(5-phospho-beta-D-ribosyl)anthranilate + diphosphate = 5-phospho-alpha-D-ribose 1-diphosphate + anthranilate [RHEA:11768]
Step 4 of 5: indole-3-glycerol-phosphate synthase (EC 4.1.1.48). Genes: trpC (SAMN05421824_2409, A0A1H9J5P8)
  1-(2-carboxyphenylamino)-1-deoxy-D-ribulose 5-phosphate + H(+) = (1S,2R)-1-C-(indol-3-yl)glycerol 3-phosphate + CO2 + H2O [RHEA:23476]
Step 5 of 5: tryptophan synthase (EC 4.2.1.20). Genes: trpA (SAMN05421824_2407, A0A1H9J633)
  (1S,2R)-1-C-(indol-3-yl)glycerol 3-phosphate + L-serine = D-glyceraldehyde 3-phosphate + L-tryptophan + H2O [RHEA:10532]
Step 5 of 5: tryptophan synthase (EC 4.2.1.20); phosphoribosylanthranilate isomerase (EC 5.3.1.24). Genes: trpB (SAMN05421824_2408, A0A1H9J617)
  (1S,2R)-1-C-(indol-3-yl)glycerol 3-phosphate + L-serine = D-glyceraldehyde 3-phosphate + L-tryptophan + H2O [RHEA:10532]
  N-(5-phospho-beta-D-ribosyl)anthranilate = 1-(2-carboxyphenylamino)-1-deoxy-D-ribulose 5-phosphate [RHEA:21540]
